UDP-N-acetyl-alpha-D-glucosamine biosynthesis in Vibrio thalassae

Class: Nucleotide-sugar biosynthesis. Proteins placed by automatic annotation (unreviewed entries).

Sub-pathway: UDP-N-acetyl-alpha-D-glucosamine from N-acetyl-alpha-D-glucosamine 1-phosphate
Step 1 of 1: UDP-N-acetylglucosamine diphosphorylase (EC 2.7.7.23); glucosamine-1-phosphate N-acetyltransferase (EC 2.3.1.157). Genes: glmU (VTH8203_02496, A0A240EL22)
  N-acetyl-alpha-D-glucosamine 1-phosphate + UTP + H(+) = UDP-N-acetyl-alpha-D-glucosamine + diphosphate [RHEA:13509]
  alpha-D-glucosamine 1-phosphate + acetyl-CoA = N-acetyl-alpha-D-glucosamine 1-phosphate + CoA + H(+) [RHEA:13725]
